L-tyrosine degradation I

Organism: Zostera marina
Source: ZmarinaCyc enzyme list, placed on PMN pathways by enzyme name (computationally predicted pathway/genome database)

Identifier: TYRFUMCAT-PWY
Synonyms: tyrosine fumarate catabolism
Pathway class: L-tyrosine Degradation
Evidence in the reference record: computational

Summary (from the reference record of this pathway):
This pathway of L-tyrosine degradation has been characterized in mammals, some bacteria, and the fungi Aspergillus nidulans and Aspergillus fumigatus [PMID 9734339, 7568087, 15262943, 19028908] and reviewed in [PMID 15581571] and [PMID 11567547]. L-Phenylalanine degradation shares this pathway after its initial hydroxylation to L-tyrosine (see MetaCyc pathway L-phenylalanine degradation I (aerobic)). Aspergillus nidulans also degrades phenylacetate via 2-hydroxyphenylacetate to homogentisate using this pathway [PMID 7673153]. The pathway ends in intermediates of central metabolism, as indicated by the pathway links. Deficiencies of enzymes in this pathway have been associated with several human genetic disorders (as indicated in the comments for the individual enzymes in this pathway). Homogentisate is a central intermediate. In addition to being further catabolized, it can also be a biosynthetic precursor for melanins (in [PMID 8071207]), and is used by higher plants in the biosynthesis of plastoquinone and tocopherols (in [PMID 15157070] and reviewed in [PMID 15581571]) (see MetaCyc pathways plastoquinol-9 biosynthesis I and vitamin E biosynthesis (tocopherols)).

This pathway does not occur in Escherichia coli and Salmonella, which cannot utilize L-tyrosine as a carbon and energy source (McFall, E. and Newman E. G. in [Neidhardt87]). The pathway is also lacking in the yeast Saccharomyces cerevisiae which uses a limited number of carbon sources for growth, but can use most amino acids as sole nitrogen source (in [PMID 15933030]) (see MetaCyc pathways L-phenylalanine degradation II (anaerobic) and L-phenylalanine degradation III).

A variation of this pathway has been reported in some Gram positive bacteria that can degrade L-tyrosine via 2,5-dihydroxyphenylacetate (homoprotocatechuate), rather than homogentisate, to pyruvate and succinate [PMID 931949, 20216]. Another variation has been shown in the gram positive bacterium Nocardia sp. 239 which can degrade L-tyrosine to homogentisate via p-hydroxyphenylpyruvate, p-hydroxyphenylacetaldehyde, and p-hydroxyphenylacetate. D- and L-phenylalanine were similarly degraded by this organism via the corresponding non-hydroxylated compounds [deBoer88a]. There is also evidence that the yeast Yarrowia lipolytica can degrade tyrosine to homogentisate through these intermediates [PMID 11472920]. Among the archaea, however, there is little information regarding aromatic amino acid degradation, even in the well studied hyperthermophile Pyrococcus furiosus (in [PMID 15803651]), although a preliminary pathway has been proposed [PMID 8206994].

Reactions in order:
1. L-tyrosine + 2-oxoglutarate <=> 3-(4-hydroxyphenyl)pyruvate + L-glutamate (EC 2.6.1.1, 2.6.1.57, 2.6.1.5, 2.6.1.27; TYROSINE-AMINOTRANSFERASE-RXN)
   enzyme: tyrosine aminotransferase, encoded by Zosma19g00360, Zosma05g07340, Zosma02g13200, Zosma297g00020
2. 3-(4-hydroxyphenyl)pyruvate + dioxygen => CO2 + homogentisate (EC 1.13.11.27; 4-HYDROXYPHENYLPYRUVATE-DIOXYGENASE-RXN)
   enzyme: 4-hydroxyphenylpyruvate dioxygenase, encoded by Zosma06g18900
3. dioxygen + homogentisate => H+ + 4-maleyl-acetoacetate (EC 1.13.11.5; HOMOGENTISATE-12-DIOXYGENASE-RXN)
   enzyme: homogentisate oxygenase, encoded by Zosma06g08000
4. 4-maleyl-acetoacetate => 4-fumaryl-acetoacetate (EC 5.2.1.2; MALEYLACETOACETATE-ISOMERASE-RXN)
   no enzyme is linked to this step in the database
5. 4-fumaryl-acetoacetate + H2O => fumarate + acetoacetate + H+ (EC 3.7.1.2; FUMARYLACETOACETASE-RXN)
   enzyme: fumarylacetoacetate hydrolase, encoded by Zosma01g28660

Genes (7): Zosma19g00360, Zosma05g07340, Zosma02g13200, Zosma297g00020, Zosma06g18900, Zosma06g08000, Zosma01g28660
